# Francisella sp. 14-2155

Carbohydrate-active enzymes of this genome, by CAZy family (locus or protein name [GenBank protein]).
Taxonomy ID: 2016519
Lineage: cellular organisms; Bacteria; Pseudomonadati; Pseudomonadota; Gammaproteobacteria; Thiotrichales; Francisellaceae; Francisella; unclassified Francisella
Glycoside Hydrolases (GH) in 14 proteins; GlycosylTransferases (GT) in 23 proteins; Carbohydrate Esterases (CE) in 2 proteins; Carbohydrate-Binding Modules (CBM) in 6 proteins

GH3 (1): CGC43_04245 [AXH29846.1]
GH18 (1): CGC43_08535 [AXH30737.1]
GH18+CBM5+CBM5+CBM5 (1): CGC43_02745 [AXH29569.1]
GH18+CBM73 (1): CGC43_08110 [AXH30537.1]
GH23 (1): CGC43_06545 [AXH30264.1]
GH33 (1): CGC43_06550 [AXH30265.1]
GH37 (1): CGC43_02350 [AXH30692.1]
GH73 (2): CGC43_02820 [AXH29584.1]; CGC43_04075 [AXH30700.1]
GH77 (1): CGC43_06425 (MalQ) [AXH30718.1]
GH102 (1): CGC43_02550 [AXH29535.1]
GHnc (1): CGC43_03940 [AXH29791.1]
GT2 (8): CGC43_06285 [AXH30218.1]; CGC43_07415 [AXH30421.1]; CGC43_03135 [AXH29643.1]; CGC43_02000 [AXH29442.1]; CGC43_01805 [AXH29408.1]; CGC43_06290 [AXH30219.1]; CGC43_01820 [AXH29411.1]; CGC43_03130 [AXH29642.1]
GT4 (6): CGC43_02865 [AXH29593.1]; CGC43_03045 [AXH29627.1]; CGC43_00480 [AXH29172.1]; CGC43_03115 [AXH29639.1]; CGC43_03140 [AXH29644.1]; CGC43_01785 [AXH29404.1]
GT5 (2): CGC43_03540 [AXH29717.1]; CGC43_06435 [AXH30246.1]
GT8 (1): CGC43_02855 (fragment) [AXH29591.1]
GT19 (1): CGC43_01565 (LpxB) [AXH29364.1]
GT28 (1): CGC43_03230 (MurG) [AXH29657.1]
GT30 (1): CGC43_01605 [AXH29371.1]
GT35 (1): CGC43_06430 [AXH30245.1]
GT119 (1): CGC43_06300 (FtsW) [AXH30221.1]
GT121 (1): CGC43_02850 [AXH29590.1]
CE9 (1): CGC43_05510 (NagA) [AXH30074.1]
CE11 (1): CGC43_00645 (LpxC) [AXH29200.1]
CBM48+GH13 (2): CGC43_06455 (PulA) [AXH30250.1]; CGC43_06450 [AXH30249.1]
CBM73+CBM5 (1): CGC43_01520 (fragment) [AXH30684.1]